Organism: Aegilops tauschii
Source: MapMan bin assignment (PLAZA 5.0)

Genes assigned to this bin (3):
- AET1Gv20690400
- AET5Gv21097500
- AET3Gv20793400

MapMan bin: Protein biosynthesis > ribosome biogenesis > small ribosomal subunit (SSU) > SSU proteome > component RPS23
Identifier: 17.1.3.1.24
Parent bin: Protein biosynthesis > ribosome biogenesis > small ribosomal subunit (SSU) > SSU proteome
